5-phospho-alpha-D-ribose 1-diphosphate biosynthesis in Paenibacillus albicereus

Class: Metabolic intermediate biosynthesis. Proteins placed by automatic annotation (unreviewed entries).

Sub-pathway: 5-phospho-alpha-D-ribose 1-diphosphate from D-ribose 5-phosphate (route I)
Step 1 of 1: ribose-phosphate diphosphokinase (EC 2.7.6.1). Genes: prs (HGI30_01410, A0A6H2GSJ6)
  D-ribose 5-phosphate + ATP = 5-phospho-alpha-D-ribose 1-diphosphate + AMP + H(+) [RHEA:15609]

Not placed at a step:
Member: phosphopentomutase (EC 5.4.2.7). Genes: deoB (HGI30_11650, A0A6H2GY93)
  alpha-D-ribose 1-phosphate = D-ribose 5-phosphate [RHEA:18793]
  2-deoxy-alpha-D-ribose 1-phosphate = 2-deoxy-D-ribose 5-phosphate [RHEA:27658]
